Organism: Actinobacillus ureae ATCC 25976. Proteins placed by automatic annotation (unreviewed entries).

Sub-pathway: UDP-N-acetyl-alpha-D-glucosamine from N-acetyl-alpha-D-glucosamine 1-phosphate
Step 1 of 1: UDP-N-acetylglucosamine diphosphorylase (EC 2.7.7.23); glucosamine-1-phosphate N-acetyltransferase (EC 2.3.1.157). Genes: glmU (HMPREF0027_1391, E8KHS4)
  N-acetyl-alpha-D-glucosamine 1-phosphate + UTP + H(+) = UDP-N-acetyl-alpha-D-glucosamine + diphosphate [RHEA:13509]
  alpha-D-glucosamine 1-phosphate + acetyl-CoA = N-acetyl-alpha-D-glucosamine 1-phosphate + CoA + H(+) [RHEA:13725]

Pathway: UDP-N-acetyl-alpha-D-glucosamine biosynthesis (nucleotide-sugar biosynthesis) in Actinobacillus ureae ATCC 25976.
